menaquinol-6 biosynthesis

Organism: Ruegeria pomeroyi DSS-3
Source: RPOM246200Cyc 24.0 (computationally predicted pathway/genome database)

Identifier: PWY-5849
Synonyms: vitamin K2 biosynthesis; MK-6 biosynthesis; menaquinone-6 biosynthesis
Pathway class: Menaquinol Biosynthesis
Evidence: computational

Steps:
1. S-adenosyl-L-methionine + demethylmenaquinol-6 => menaquinol-6 + S-adenosyl-L-homocysteine + H+ (EC 2.1.1.163; RXN-9220)
   enzyme: bifunctional demethylmenaquinone methyltransferase/2-methoxy-6-polyprenyl-1,4-benzoquinol methylase, encoded by SPO_RS00745

Genes (1): SPO_RS00745
